# Fatty acid degradation - Enterococcus hirae
KEGG pathway ehr00071
Organism: Enterococcus hirae (Prokaryotes > Bacteria > Bacilli > Enterococcus)
Projected from a reference pathway through KEGG orthologs, so not all of it need apply to this organism.
Class: Metabolism > Lipid metabolism

[Reactions]
- 3-Oxohexanoyl-CoA <=> Butanoyl-CoA + Acetyl-CoA. Acetyl-CoA + Butanoyl-CoA <=> CoA + 3-Oxohexanoyl-CoA (R01177, EC 2.3.1.9). Catalysed by acetyl-CoA C-acetyltransferase: EHR_13745.
- Acetoacetyl-CoA <=> Acetyl-CoA. 2 Acetyl-CoA <=> CoA + Acetoacetyl-CoA (R00238, EC 2.3.1.9). Catalysed by acetyl-CoA C-acetyltransferase: EHR_13745.
- Primary alcohol <=> Aldehyde. Primary alcohol + NAD+ <=> Aldehyde + NADH + H+ (R00623, EC 1.1.1.1). Catalysed by acetaldehyde dehydrogenase / alcohol dehydrogenase: EHR_03695.
